NAD(+) biosynthesis in Halovulum dunhuangense

Class: Cofactor biosynthesis. Proteins placed by automatic annotation (unreviewed entries).

Sub-pathway: nicotinate D-ribonucleotide from nicotinate
Step 1 of 1: nicotinate phosphoribosyltransferase (EC 6.3.4.21). Genes: pncB (HMH01_14240, A0A849L5F7)
  5-phospho-alpha-D-ribose 1-diphosphate + nicotinate + ATP + H2O = nicotinate beta-D-ribonucleotide + ADP + phosphate + diphosphate [RHEA:36163]

Sub-pathway: deamido-NAD(+) from nicotinate D-ribonucleotide
Step 1 of 1: nicotinate-nucleotide adenylyltransferase (EC 2.7.7.18). Genes: nadD (HMH01_07470, A0A849L225)
  nicotinate beta-D-ribonucleotide + ATP + H(+) = deamido-NAD(+) + diphosphate [RHEA:22860]

Sub-pathway: NAD(+) from deamido-NAD(+) (L-Gln route)
Step 1 of 1: NAD(+) synthase (glutamine-hydrolyzing) (EC 6.3.5.1). Genes: nadE (HMH01_05605, A0A849L0X1)
  deamido-NAD(+) + L-glutamine + ATP + H2O = L-glutamate + AMP + diphosphate + NAD(+) + H(+) [RHEA:24384]

Sub-pathway: quinolinate from L-kynurenine
Step 2 of 3: kynureninase (EC 3.7.1.3). Genes: kynU (HMH01_11760, A0A849L4N6)
  L-kynurenine + H2O = anthranilate + L-alanine + H(+) [RHEA:16813]
  3-hydroxy-L-kynurenine + H2O = 3-hydroxyanthranilate + L-alanine + H(+) [RHEA:25143]
